Membrane Lipid Metabolism in Salinispora arenicola CNS 205
Subsystem of EMBL GEMs Salinispora arenicola CNS 205, a genome-scale metabolic model of Salinispora arenicola CNS 205. It holds 51 reactions and 33 genes.
The model file names no subsystems; reactions are grouped by the subsystem or pathway that their identifiers have in BiGG, VMH, KEGG or MetaCyc, so a group may be only a fragment of its pathway.

reaction | equation | compartment | EC | gene rule | PMID
ACOAD1f: Acyl-CoA dehydrogenase (butanoyl-CoA) | Butanoyl-CoA + Flavin adenine dinucleotide oxidized ⇌ Crotonoyl-CoA + Flavin adenine dinucleotide reduced | cytosol | 1.3.99.3 | FB564_RS05965 [WP_012180334_1] or WP_012181104.1 or WP_012181268.1 or WP_012182536.1 or WP_012182944.1 or WP_012182945.1 | -
ECOAH1: 3-hydroxyacyl-CoA dehydratase (3-hydroxybutanoyl-CoA) | (S)-3-Hydroxybutanoyl-CoA ⇌ Crotonoyl-CoA + H2O | cytosol | 4.2.1.55 | WP_012180523.1 or WP_012180945.1 or FB564_RS00675 [WP_012181317_1] or WP_012181674.1 or WP_012182951.1 or WP_012184929.1 | -
ACOAD2f: Acyl-CoA dehydrogenase (hexanoyl-CoA) | Flavin adenine dinucleotide oxidized + Hexanoyl-CoA (n-C6:0CoA) ⇌ Flavin adenine dinucleotide reduced + Trans-Hex-2-enoyl-CoA | cytosol | 1.3.99.3 | FB564_RS05965 [WP_012180334_1] or WP_012181104.1 or WP_012181268.1 or WP_012182536.1 or WP_012182944.1 or WP_012182945.1 | -
ECOAH2: 3-hydroxyacyl-CoA dehydratase (3-hydroxyhexanoyl-CoA) | (S)-3-Hydroxyhexanoyl-CoA ⇌ H2O + Trans-Hex-2-enoyl-CoA | cytosol | 4.2.1.74 | FB564_RS05555 [WP_012180419_1] or WP_012180523.1 or WP_012180945.1 or FB564_RS00675 [WP_012181317_1] or WP_012181674.1 or WP_012182951.1 or WP_012184929.1 | -
ACOAD3f: Acyl-CoA dehydrogenase (octanoyl-CoA) | Flavin adenine dinucleotide oxidized + Octanoyl-CoA (n-C8:0CoA) ⇌ Flavin adenine dinucleotide reduced + Trans-Oct-2-enoyl-CoA | cytosol | 1.3.99.3 | FB564_RS05965 [WP_012180334_1] or WP_012181104.1 or WP_012181268.1 or WP_012182944.1 or WP_012182945.1 | -
ECOAH3: 3-hydroxyacyl-CoA dehydratase (3-hydroxyoctanoyl-CoA) | (S)-3-Hydroxyoctanoyl-CoA ⇌ H2O + Trans-Oct-2-enoyl-CoA | cytosol | 4.2.1.74 | FB564_RS05555 [WP_012180419_1] or WP_012180523.1 or WP_012180945.1 or FB564_RS00675 [WP_012181317_1] or WP_012181674.1 or WP_012182951.1 or WP_012184929.1 | -
ACOAD5f: Acyl-CoA dehydrogenase (dodecanoyl-CoA) | Dodecanoyl-CoA (n-C12:0CoA) + Flavin adenine dinucleotide oxidized → Trans-Dodec-2-enoyl-CoA + Flavin adenine dinucleotide reduced | cytosol | 1.3.99.3 | FB564_RS05965 [WP_012180334_1] or WP_012181104.1 or WP_012181268.1 or WP_012182944.1 or WP_012182945.1 | -
ECOAH5: 3-hydroxyacyl-CoA dehydratase (3-hydroxydodecanoyl-CoA) | (S)-3-Hydroxydodecanoyl-CoA ⇌ Trans-Dodec-2-enoyl-CoA + H2O | cytosol | 4.2.1.74 | WP_012180523.1 or WP_012180945.1 or FB564_RS00675 [WP_012181317_1] or WP_012181674.1 or WP_012182951.1 or WP_012184929.1 | -
ACOAD6f: Acyl-CoA dehydrogenase (tetradecanoyl-CoA) | Flavin adenine dinucleotide oxidized + Tetradecanoyl-CoA (n-C14:0CoA) ⇌ Flavin adenine dinucleotide reduced + Trans-Tetradec-2-enoyl-CoA | cytosol | 1.3.99.3 | FB564_RS05965 [WP_012180334_1] or WP_012181104.1 or WP_012181268.1 or WP_012182944.1 or WP_012182945.1 | -
CTECOAI6: 3-cis-2-trans-enoyl-CoA isomerase | Tetradecenoyl-CoA (n-C14:1CoA) ⇌ Trans-Tetradec-2-enoyl-CoA | cytosol | 5.3.3.8 | WP_012180523.1 or FB564_RS00675 [WP_012181317_1] or WP_012182951.1 or WP_012184929.1 | -
ECOAH6: 3-hydroxyacyl-CoA dehydratase (3-hydroxytetradecanoyl-CoA) | (S)-3-Hydroxytetradecanoyl-CoA ⇌ H2O + Trans-Tetradec-2-enoyl-CoA | cytosol | 4.2.1.74 | FB564_RS05555 [WP_012180419_1] or WP_012180523.1 or WP_012180945.1 or FB564_RS00675 [WP_012181317_1] or WP_012181674.1 or WP_012182951.1 or WP_012184929.1 | -
ACOAD8f: Acyl-CoA dehydrogenase (octadecanoyl-CoA) | Flavin adenine dinucleotide oxidized + Stearoyl-CoA (n-C18:0CoA) ⇌ Flavin adenine dinucleotide reduced + Trans-Octadec-2-enoyl-CoA | cytosol | - | FB564_RS05965 [WP_012180334_1] or WP_012181104.1 or WP_012181268.1 or WP_012182944.1 or WP_012182945.1 | -
CTECOAI8: 3-cis-2-trans-enoyl-CoA isomerase | Octadecenoyl-CoA (n-C18:1CoA) ⇌ Trans-Octadec-2-enoyl-CoA | cytosol | 5.3.3.8 | WP_012180523.1 or FB564_RS00675 [WP_012181317_1] or WP_012182951.1 or WP_012184929.1 | -
ECOAH8: 3-hydroxyacyl-CoA dehydratase (3-hydroxyoctadecanoyl-CoA) | (S)-3-Hydroxyoctadecanoyl-CoA ⇌ H2O + Trans-Octadec-2-enoyl-CoA | cytosol | 4.2.1.134 | WP_012180523.1 or FB564_RS00675 [WP_012181317_1] or WP_012181674.1 or WP_012182951.1 or WP_012184929.1 | -
CTECOAI7: 3-cis-2-trans-enoyl-CoA isomerase | Hexadecenoyl-CoA (n-C16:1CoA) ⇌ Trans-Hexadec-2-enoyl-CoA | cytosol | 5.3.3.8 | WP_012180523.1 or FB564_RS00675 [WP_012181317_1] or WP_012182951.1 or WP_012184929.1 | -
ACOAD7f: Acyl-CoA dehydrogenase (hexadecanoyl-CoA) | Flavin adenine dinucleotide oxidized + Palmitoyl-CoA (n-C16:0CoA) ⇌ Flavin adenine dinucleotide reduced + Trans-Hexadec-2-enoyl-CoA | cytosol | 1.3.99.3 | FB564_RS05965 [WP_012180334_1] or WP_012181104.1 or WP_012181268.1 or WP_012182944.1 or WP_012182945.1 | -
ECOAH7: 3-hydroxyacyl-CoA dehydratase (3-hydroxyhexadecanoyl-CoA) | (S)-3-Hydroxyhexadecanoyl-CoA ⇌ H2O + Trans-Hexadec-2-enoyl-CoA | cytosol | 4.2.1.74 | FB564_RS05555 [WP_012180419_1] or WP_012180523.1 or WP_012180945.1 or FB564_RS00675 [WP_012181317_1] or WP_012181674.1 or WP_012182951.1 or WP_012184929.1 | -
ACACT1r: Acetyl-CoA C-acetyltransferase | 2 Acetyl-CoA ⇌ Acetoacetyl-CoA + Coenzyme A | cytosol | 2.3.1.9 | WP_012180396.1 or WP_012181079.1 or WP_012181525.1 or WP_012182943.1 or WP_012182948.1 or FB564_RS17610 [WP_012182977_1] or FB564_RS12465 [WP_012184020_1] | -
HACD1: 3-hydroxyacyl-CoA dehydrogenase (acetoacetyl-CoA) | Acetoacetyl-CoA + H+ + Nicotinamide adenine dinucleotide - reduced ⇌ (S)-3-Hydroxybutanoyl-CoA + Nicotinamide adenine dinucleotide | cytosol | 1.1.1.35 | WP_012181674.1 or FB564_RS12390 [WP_012184035_1] or WP_032706717.1 | -
HACD1i: 3-hydroxyacyl-CoA dehydrogenase (acetoacetyl-CoA) | (S)-3-Hydroxybutanoyl-CoA + Nicotinamide adenine dinucleotide → Acetoacetyl-CoA + H+ + Nicotinamide adenine dinucleotide - reduced | cytosol | 1.1.1.35 | WP_012181674.1 | -
KAT1: 3-ketoacyl-CoA thiolase | Acetoacetyl-CoA + Coenzyme A → 2 Acetyl-CoA | cytosol | 2.3.1.9 | WP_012180396.1 or FB564_RS07075 [WP_012184957_1] | -
ACACT2r: Acetyl-CoA C-acyltransferase (butanoyl-CoA) (r) | Acetyl-CoA + Butanoyl-CoA ⇌ 3-Oxohexanoyl-CoA + Coenzyme A | cytosol | 2.3.1.9 | WP_012180396.1 or WP_012181079.1 or WP_012182943.1 or WP_012182948.1 | -
HACD2: 3-hydroxyacyl-CoA dehydrogenase (3-oxohexanoyl-CoA) | 3-Oxohexanoyl-CoA + H+ + Nicotinamide adenine dinucleotide - reduced ⇌ (S)-3-Hydroxyhexanoyl-CoA + Nicotinamide adenine dinucleotide | cytosol | 1.1.1.35 | WP_012181674.1 or FB564_RS12390 [WP_012184035_1] or WP_032706717.1 | -
HACD2i: 3-hydroxyacyl-CoA dehydrogenase (3-oxohexanoyl-CoA) | (S)-3-Hydroxyhexanoyl-CoA + Nicotinamide adenine dinucleotide → 3-Oxohexanoyl-CoA + H+ + Nicotinamide adenine dinucleotide - reduced | cytosol | 1.1.1.35 | WP_012181674.1 | -
ACACT3r: Acetyl-CoA C-acyltransferase (hexanoyl-CoA) (r) | Acetyl-CoA + Hexanoyl-CoA (n-C6:0CoA) ⇌ 3-Oxooctanoyl-CoA + Coenzyme A | cytosol | 2.3.1.9 | WP_012180396.1 or WP_012181079.1 or WP_012182943.1 or WP_012182948.1 | -
HACD3: 3-hydroxyacyl-CoA dehydrogenase (3-oxooctanoyl-CoA) | 3-Oxooctanoyl-CoA + H+ + Nicotinamide adenine dinucleotide - reduced ⇌ (S)-3-Hydroxyoctanoyl-CoA + Nicotinamide adenine dinucleotide | cytosol | 1.1.1.35 | WP_012181674.1 or FB564_RS12390 [WP_012184035_1] or WP_032706717.1 | -
HACD3i: 3-hydroxyacyl-CoA dehydrogenase (3-oxooctanoyl-CoA) | (S)-3-Hydroxyoctanoyl-CoA + Nicotinamide adenine dinucleotide → 3-Oxooctanoyl-CoA + H+ + Nicotinamide adenine dinucleotide - reduced | cytosol | 1.1.1.35 | WP_012181674.1 | -
ACACT4r: Acetyl-CoA C-acyltransferase (octanoyl-CoA) (r) | Acetyl-CoA + Octanoyl-CoA (n-C8:0CoA) ⇌ 3-Oxodecanoyl-CoA + Coenzyme A | cytosol | 2.3.1.9 | WP_012180396.1 or WP_012181079.1 or WP_012182943.1 or WP_012182948.1 | -
HACD4: 3-hydroxyacyl-CoA dehydrogenase (3-oxodecanoyl-CoA) | 3-Oxodecanoyl-CoA + H+ + Nicotinamide adenine dinucleotide - reduced ⇌ (S)-3-Hydroxydecanoyl-CoA + Nicotinamide adenine dinucleotide | cytosol | 1.1.1.35 | WP_012181674.1 or FB564_RS12390 [WP_012184035_1] or WP_032706717.1 | -
ECOAH4: 3-hydroxyacyl-CoA dehydratase (3-hydroxydecanoyl-CoA) | (S)-3-Hydroxydecanoyl-CoA ⇌ Trans-Dec-2-enoyl-CoA + H2O | cytosol | 4.2.1.74 | FB564_RS05555 [WP_012180419_1] or WP_012180523.1 or WP_012180945.1 or FB564_RS00675 [WP_012181317_1] or WP_012181674.1 or WP_012182951.1 or WP_012184929.1 | -
ACOAD4f: Acyl-CoA dehydrogenase (decanoyl-CoA) | Decanoyl-CoA (n-C10:0CoA) + Flavin adenine dinucleotide oxidized ⇌ Trans-Dec-2-enoyl-CoA + Flavin adenine dinucleotide reduced | cytosol | 1.3.99.3 | FB564_RS05965 [WP_012180334_1] or WP_012181104.1 or WP_012181268.1 or WP_012182944.1 or WP_012182945.1 | -
HACD4i: 3-hydroxyacyl-CoA dehydrogenase (3-oxodecanoyl-CoA) | (S)-3-Hydroxydecanoyl-CoA + Nicotinamide adenine dinucleotide → 3-Oxodecanoyl-CoA + H+ + Nicotinamide adenine dinucleotide - reduced | cytosol | 1.1.1.35 | WP_012181674.1 | -
ACACT6r: Acetyl-CoA C-acyltransferase (dodecanoyl-CoA) (r) | Acetyl-CoA + Dodecanoyl-CoA (n-C12:0CoA) ⇌ 3-Oxotetradecanoyl-CoA + Coenzyme A | cytosol | 2.3.1.9 | WP_012180396.1 or WP_012182943.1 or WP_012182948.1 | -
HACD6: 3-hydroxyacyl-CoA dehydrogenase (3-oxotetradecanoyl-CoA) | 3-Oxotetradecanoyl-CoA + H+ + Nicotinamide adenine dinucleotide - reduced ⇌ (S)-3-Hydroxytetradecanoyl-CoA + Nicotinamide adenine dinucleotide | cytosol | 1.1.1.35 | WP_012181674.1 or FB564_RS12390 [WP_012184035_1] or WP_032706717.1 | -
HACD6i: 3-hydroxyacyl-CoA dehydrogenase (3-oxotetradecanoyl-CoA) | (S)-3-Hydroxytetradecanoyl-CoA + Nicotinamide adenine dinucleotide → 3-Oxotetradecanoyl-CoA + H+ + Nicotinamide adenine dinucleotide - reduced | cytosol | 1.1.1.35 | WP_012181674.1 | -
ACACT7r: Acetyl-CoA C-acyltransferase (tetradecanoyl-CoA) (r) | Acetyl-CoA + Tetradecanoyl-CoA (n-C14:0CoA) ⇌ 3-Oxohexadecanoyl-CoA + Coenzyme A | cytosol | 2.3.1.9 | WP_012180396.1 or WP_012181079.1 or WP_012182943.1 or WP_012182948.1 | -
HACD7: 3-hydroxyacyl-CoA dehydrogenase (3-oxohexadecanoyl-CoA) | 3-Oxohexadecanoyl-CoA + H+ + Nicotinamide adenine dinucleotide - reduced ⇌ (S)-3-Hydroxyhexadecanoyl-CoA + Nicotinamide adenine dinucleotide | cytosol | 1.1.1.35 | WP_012181674.1 or FB564_RS12390 [WP_012184035_1] or WP_032706717.1 | -
HACD7i: 3-hydroxyacyl-CoA dehydrogenase (3-oxohexadecanoyl-CoA) | (S)-3-Hydroxyhexadecanoyl-CoA + Nicotinamide adenine dinucleotide → 3-Oxohexadecanoyl-CoA + H+ + Nicotinamide adenine dinucleotide - reduced | cytosol | 1.1.1.35 | WP_012181674.1 | -
ACACT8r: Acetyl-CoA acyltransferase (hexadecanoyl-CoA), (r) | 3-Oxooctadecanoyl-CoA + Coenzyme A ⇌ Acetyl-CoA + Palmitoyl-CoA (n-C16:0CoA) | cytosol | - | WP_012180396.1 or WP_012182943.1 or WP_012182948.1 or FB564_RS07075 [WP_012184957_1] | -
ACCOAC: Acetyl-CoA carboxylase | Acetyl-CoA + ATP + Bicarbonate → ADP + H+ + Malonyl-CoA + Phosphate | cytosol | 6.4.1.2 | - | -
MCOATA: Malonyl-CoA-ACP transacylase | Acyl carrier protein + Malonyl-CoA ⇌ Coenzyme A + Malonyl-[acyl-carrier protein] | cytosol | 2.3.1.86 | WP_012181303.1 or FB564_RS13825 [WP_012183709_1] | -
KAS14: Beta-ketoacyl-ACP synthase | Acetyl-ACP + H+ + Malonyl-[acyl-carrier protein] → Acyl carrier protein + Acetoacetyl-ACP + CO2 | cytosol | 2.3.1.86 | WP_012181284.1 or WP_012182237.1 or WP_012182321.1 or WP_012182812.1 or FB564_RS18415 [WP_012182822_1] | -
ACOATA: Acetyl-CoA ACP transacylase | Acyl carrier protein + Acetyl-CoA ⇌ Acetyl-ACP + Coenzyme A | cytosol | 2.3.1.86 | WP_012181284.1 or WP_012182237.1 or FB564_RS18415 [WP_012182822_1] | -
KAS15: Beta-ketoacyl-ACP synthase (2) | Acetyl-CoA + H+ + Malonyl-[acyl-carrier protein] → Acetoacetyl-ACP + CO2 + Coenzyme A | cytosol | 2.3.1.180 | WP_012181284.1 or WP_012182237.1 or FB564_RS18415 [WP_012182822_1] or FB564_RS08590 [WP_012184671_1] | -
KAS16: 3-hydroxy-myristoyl-ACP synthesis | Dodecanoyl-ACP (n-C12:0ACP) + 2 H+ + Malonyl-[acyl-carrier protein] + Nicotinamide adenine dinucleotide phosphate - reduced → (R)-3-Hydroxytetradecanoyl-[acyl-carrier protein] + Acyl carrier protein + CO2 + Nicotinamide adenine dinucleotide phosphate | cytosol | - | FB564_RS18415 [WP_012182822_1] and WP_012184078.1 | -
MACPD: Malonyl-ACP decarboxylase | H+ + Malonyl-[acyl-carrier protein] → Acetyl-ACP + CO2 | cytosol | 4.1.1.87 | WP_012181284.1 or WP_012182237.1 or FB564_RS18415 [WP_012182822_1] or WP_012183712.1 | -
ACACT5r: Acetyl-CoA C-acyltransferase (decanoyl-CoA) (r) | 3-Oxododecanoyl-CoA + Coenzyme A → Acetyl-CoA + Decanoyl-CoA (n-C10:0CoA) | cytosol | 2.3.1.9 | WP_012180396.1 or WP_012182943.1 or WP_012182948.1 | -
HACD5: 3-hydroxyacyl-CoA dehydrogenase (3-oxododecanoyl-CoA) | 3-Oxododecanoyl-CoA + H+ + Nicotinamide adenine dinucleotide - reduced ⇌ (S)-3-Hydroxydodecanoyl-CoA + Nicotinamide adenine dinucleotide | cytosol | 1.1.1.35 | WP_012181674.1 or FB564_RS12390 [WP_012184035_1] or WP_032706717.1 | -
HACD5i: 3-hydroxyacyl-CoA dehydrogenase (3-oxododecanoyl-CoA) | (S)-3-Hydroxydodecanoyl-CoA + Nicotinamide adenine dinucleotide → 3-Oxododecanoyl-CoA + H+ + Nicotinamide adenine dinucleotide - reduced | cytosol | 1.1.1.35 | WP_012181674.1 | -
HACD8: 3-hydroxyacyl-CoA dehydrogenase (3-oxooctadecanoyl-CoA), peroxisomal | 3-Oxooctadecanoyl-CoA + H+ + Nicotinamide adenine dinucleotide - reduced ⇌ (S)-3-Hydroxyoctadecanoyl-CoA + Nicotinamide adenine dinucleotide | cytosol | 1.1.1.35 | WP_012181674.1 or FB564_RS12390 [WP_012184035_1] or WP_032706717.1 | -
HACD8i: 3-hydroxyacyl-CoA dehydrogenase (3-oxooctadecanoyl-CoA) | (S)-3-Hydroxyoctadecanoyl-CoA + Nicotinamide adenine dinucleotide → 3-Oxooctadecanoyl-CoA + H+ + Nicotinamide adenine dinucleotide - reduced | cytosol | 1.1.1.35 | WP_012181674.1 | -

Genes: WP_012180396.1, WP_012181079.1, WP_012181525.1, WP_012182943.1, WP_012182948.1, FB564_RS17610, FB564_RS12465, FB564_RS07075, FB564_RS05965, WP_012181104.1, WP_012181268.1, WP_012182536.1, WP_012182944.1, WP_012182945.1, WP_012181284.1, WP_012182237.1, FB564_RS18415, WP_012180523.1, FB564_RS00675, WP_012182951.1, WP_012184929.1, WP_012180945.1, WP_012181674.1, FB564_RS05555, FB564_RS12390, WP_032706717.1, WP_012182321.1, WP_012182812.1, FB564_RS08590, WP_012184078.1, WP_012183712.1, WP_012181303.1, FB564_RS13825